Ift20
Organism: Mus musculus (translated from human by orthology)
Evidence: text mining, prediction, high-throughput screens or automatic expansion of pathway diagrams; not curated as such by hand
Identifier: Q61025
Protein name: Intraflagellar transport protein 20 homolog

Text-mined or predicted regulation:
- Mxi1 (Max-interacting protein 1) induces transcription of Ift20 [ExTRI; PMID 23316056]
- Transcription factors without a cited paper, each regulates transcription of Ift20: Cebpa [PAZAR, DoRothEA confidence D]; Foxa1, Gabpa, Jun, Jund, Six5, Tfap2c [ENCODE-proximal]; Foxj2, Nr2c2, Thap11 [ReMap, DoRothEA confidence D]